Cell wall organisation > pectin > xylogalacturonan > biosynthesis
Oryza brachyantha, MapMan bin assignment (PLAZA 5.0)

Identifier: 21.3.4.1
Parent bin: Cell wall organisation > pectin > xylogalacturonan
Child terms with annotated genes: Cell wall organisation > pectin > xylogalacturonan > biosynthesis > xylogalacturonan xylosyltransferase (1)

Cell wall organisation > pectin > xylogalacturonan > biosynthesis > xylogalacturonan xylosyltransferase (1):
OB02G31170
